AGORA2 Serratia rubidaea NCTC10848: Benzoate degradation
Organism: Serratia rubidaea NCTC10848
9 reactions and 8 genes.

- Muconolactone ⇌ 5-Oxo-4,5-dihydrofuran-2-acetate in the cytosol. 2-Oxo-2,5-dihydrofuran-5-acetate delta3-delat2-isomerase (EC 5.3.3.4), encoded by DQN11_RS08800.
- 5-Oxo-4,5-dihydrofuran-2-acetate + H2O → 3-Oxoadipate + H+ in the cytosol. 3-oxoadipate enol-lactone hydrolase (EC 3.1.1.24), encoded by DQN11_RS08810.
- CoA + 3-Oxoadipyl-CoA → Acetyl-CoA + Succinyl-CoA in the cytosol. 3-oxoadipyl-CoA thiolase (EC 2.3.1.174), no gene assigned.
- benzoate + H+ + NADH + O2 → cis-1,2-dihydroxycyclohexa-3,5-diene-1-carboxylate + NAD+ in the cytosol. benzoate 1,2-dioxygenase (EC 1.14.12.10), encoded by DQN11_RS08785 or DQN11_RS08790.
- cis-1,2-dihydroxycyclohexa-3,5-diene-1-carboxylate + NAD+ → Catechol + CO2 + H+ + NADH in the cytosol. 1,2-dihydrodihydroxybenzoate dehydrogenase (EC 1.3.1.25), encoded by DQN11_RS08775.
- Catechol + O2 → cis,cis-Muconate + H+ in the cytosol. catechol 1,2-dioxygenase (EC 1.13.11.1), encoded by DQN11_RS08795.
- cis,cis-Muconate + H+ ⇌ mucolactone in the cytosol. muconate cycloisomerase (EC 5.5.1.1), encoded by DQN11_RS08805.
- benzoate + H+ + NADPH + O2 → cis-1,2-dihydroxycyclohexa-3,5-diene-1-carboxylate + NADP+ in the cytosol. Benzoate 1,2-dioxygenase, NADP (EC 1.14.12.10), encoded by DQN11_RS08785 or DQN11_RS08790.
- 2-Carboxy-2,5-dihydro-5-oxofuran-2-acetate + H+ → 5-Oxo-4,5-dihydrofuran-2-acetate + CO2 in the cytosol. 4-carboxymuconolactone decarboxylase (EC 4.1.1.44), encoded by DQN11_RS16380.